Organism: Rattus norvegicus (translated from human by orthology)

Regulation collected from pathway and interaction resources:
Signalling regulators without a cited paper, each activates [this gene product]: A0A8I5XWH8, A0A8I6A9Y1, A6J0D1, A6J711, A6K571, Aaas, Nup188, Nup205, Nup210, Nup214, Nup35, Nup43, Nup50, Nup85, Nup88, Nup93, Nup98, Seh1l, Srsf2, Tpr, U2af1 [Wang]
Binding partners, no direction known: A0A8I5ZR44 [HINT, Wang; PMID 23333303, 33961781]; A0A8I6A3U2 [HINT, Wang; PMID 25555158, 30975767, 33961781, 38196034]; A6H9R3 [DIP, HINT, HPRD; PMID 15939020, 33961781]; A6IFZ1 [HINT, HPRD, Wang; PMID 21516107, 33961781, 9417867]; A6JE40 [HPRD, SPIKE; PMID 16169070]; A6JKJ9 [HINT, HPRD, SPIKE, Wang; PMID 19325628, 21113136, 21516107, 25555158, 26912367, 28076346, 28502770, 28781166, 29301961, 29360106, 29361316, 30315277, 30705154, 30728453, 30975767, 32029631, 32494006, 33007253, 33243851, 33446560, 33509932, 33961781, 35705093, 36797247, 36867703, 37165190, 38196034, 38467876, 38467877, 38484052, 38658629, 38778104, 9417867]; B2RZ74 [HINT, Wang; PMID 25555158, 26828962, 30975767, 33446560, 33961781, 38196034, 38778104]; Cd2bp2 [HINT, SPIKE; PMID 17353931, 33961781, 17145710]; Cep126 [HPRD, SPIKE; PMID 16169070, 17145710]; Clns1a [HINT, HuRI, IntAct; PMID 18984161, 33961781, 25416956, 32296183]; Cops6 [HPRD, SPIKE; PMID 16169070]; Crmp1 [HPRD, SPIKE; PMID 16169070]; Ddit4l [HPRD, HuRI, IntAct, SPIKE; PMID 16189514, 25416956, 32296183, 32814053]; Ddx20 [HINT, HPRD, SPIKE; PMID 10601333, 33961781, 16189514]; Fhl3 [HuRI, IntAct; PMID 25416956, 32296183]; Gdf9 [HPRD, SPIKE; PMID 16169070]; Gemin2 [HINT, Lit-BM-17; PMID 18984161, 21816274, 33961781]; Smn1 [HINT, HPRD, IntAct, SPIKE; PMID 10556282, 19928837, 21816274, 33961781, 9323129]; Snrpb [HINT, Wang; PMID 19325628, 25555158, 30975767, 33961781, 38778104]; Snrpb2 [HINT, Wang; PMID 28502770, 29301961, 33961781, 35705093]; Snrpc [HINT, Wang; PMID 25555158, 30975767, 33961781, 38196034]; Snrpd2l [HINT, Wang; PMID 23333303, 33961781]; Snrpe [HINT, HPRD, HuRI, IntAct, Lit-BM-17, SPIKE, Wang; PMID 11226169, 18984161, 19325628, 21113136, 21516107, 21816274, 23333303, 25555158, 26912367, 28076346, 28502770, 28781166, 29301961, 29360106, 29361316, 30315277, 30705154, 30728453, 30975767, 31799625, 32029631, 32494006, 33007253, 33243851, 33446560, 33509932, 33961781, 35705093, 36797247, 36867703, 37165190, 38196034, 38467876, 38467877, 38484052, 38658629, 38778104, 9417867, 30021884, 32296183, 16189514]; Snrpel1 [HINT, HPRD, HuRI, IntAct, Lit-BM-17, SPIKE, Wang; PMID 11226169, 18984161, 19325628, 21113136, 21516107, 21816274, 23333303, 25555158, 26912367, 28076346, 28502770, 28781166, 29301961, 29360106, 29361316, 30315277, 30705154, 30728453, 30975767, 31799625, 32029631, 32494006, 33007253, 33243851, 33446560, 33509932, 33961781, 35705093, 36797247, 36867703, 37165190, 38196034, 38467876, 38467877, 38484052, 38658629, 38778104, 9417867, 30021884, 32296183, 16189514]; Snrpepl2 [HINT, HPRD, HuRI, IntAct, Lit-BM-17, SPIKE, Wang; PMID 11226169, 18984161, 19325628, 21113136, 21516107, 21816274, 23333303, 25555158, 26912367, 28076346, 28502770, 28781166, 29301961, 29360106, 29361316, 30315277, 30705154, 30728453, 30975767, 31799625, 32029631, 32494006, 33007253, 33243851, 33446560, 33509932, 33961781, 35705093, 36797247, 36867703, 37165190, 38196034, 38467876, 38467877, 38484052, 38658629, 38778104, 9417867, 30021884, 32296183, 16189514]; Tacc1 [HINT, HPRD, IntAct, Lit-BM-17, SPIKE; PMID 12165861, 14603251, 17145710]; Tle1 [HPRD, SPIKE; PMID 16169070]

Target: Snrpg
Identifier: A0A8I6AAH0